MapMan bin: Protein biosynthesis > ribosome biogenesis > rRNA biosynthesis > post-transcriptional rRNA modification > methylation
Species: Sequoiadendron giganteum
Database: MapMan bin assignment (PLAZA 5.0)
Identifier: 17.1.1.2.1
Parent bin: Protein biosynthesis > ribosome biogenesis > rRNA biosynthesis > post-transcriptional rRNA modification
Child terms with annotated genes: Protein biosynthesis > ribosome biogenesis > rRNA biosynthesis > post-transcriptional rRNA modification > methylation > rRNA adenosine dimethylase (DIM1A) (2); Protein biosynthesis > ribosome biogenesis > rRNA biosynthesis > post-transcriptional rRNA modification > methylation > rRNA adenosine dimethylase (DIM1B) (1); Protein biosynthesis > ribosome biogenesis > rRNA biosynthesis > post-transcriptional rRNA modification > methylation > rRNA guanosine methyltransferase (RID2/Bud23/WBSCR22) (1); Protein biosynthesis > ribosome biogenesis > rRNA biosynthesis > post-transcriptional rRNA modification > methylation > C/D small nucleolar ribonucleoprotein (snoRNP) rRNA methylation complex (4)

Protein biosynthesis > ribosome biogenesis > rRNA biosynthesis > post-transcriptional rRNA modification > methylation > rRNA adenosine dimethylase (DIM1A) (2):
SEGI_09721 SEGI_25022

Protein biosynthesis > ribosome biogenesis > rRNA biosynthesis > post-transcriptional rRNA modification > methylation > rRNA adenosine dimethylase (DIM1B) (1):
SEGI_25022

Protein biosynthesis > ribosome biogenesis > rRNA biosynthesis > post-transcriptional rRNA modification > methylation > rRNA guanosine methyltransferase (RID2/Bud23/WBSCR22) (1):
SEGI_20363

Protein biosynthesis > ribosome biogenesis > rRNA biosynthesis > post-transcriptional rRNA modification > methylation > C/D small nucleolar ribonucleoprotein (snoRNP) rRNA methylation complex (4):
SEGI_01504, SEGI_07896, SEGI_23989, SEGI_23021
